Glycine biosynthesis in Desulfosoma caldarium

Class: Amino-acid biosynthesis. Proteins placed by automatic annotation (unreviewed entries).

Sub-pathway: glycine from L-serine
Step 1 of 1: glycine hydroxymethyltransferase (EC 2.1.2.1). Genes: glyA (EDC27_2520, A0A3N1UML6)
  (6R)-5,10-methylene-5,6,7,8-tetrahydrofolate + glycine + H2O = (6S)-5,6,7,8-tetrahydrofolate + L-serine [RHEA:15481]
